Organism: Mycobacterium haemophilum. Proteins placed by automatic annotation (unreviewed entries).

Sub-pathway: L-histidine from 5-phospho-alpha-D-ribose 1-diphosphate
Step 1 of 9: ATP phosphoribosyltransferase (EC 2.4.2.17). Genes: hisG (ABH38_18280, A0A0I9XI26)
  1-(5-phospho-beta-D-ribosyl)-ATP + diphosphate = 5-phospho-alpha-D-ribose 1-diphosphate + ATP [RHEA:18473]
Step 2 of 9: phosphoribosyl-ATP diphosphatase (EC 3.6.1.31). Genes: hisE (ABH38_18285, A0A0I9UTU1)
  1-(5-phospho-beta-D-ribosyl)-ATP + H2O = 1-(5-phospho-beta-D-ribosyl)-5'-AMP + diphosphate + H(+) [RHEA:22828]
Step 3 of 9: phosphoribosyl-AMP cyclohydrolase (EC 3.5.4.19); phosphoribosyl-ATP diphosphatase (EC 3.6.1.31). Genes: hisI (ABH38_09545, A0A0I9TVJ3)
  1-(5-phospho-beta-D-ribosyl)-5'-AMP + H2O = 1-(5-phospho-beta-D-ribosyl)-5-[(5-phospho-beta-D-ribosylamino)methylideneamino]imidazole-4-carboxamide [RHEA:20049]
  1-(5-phospho-beta-D-ribosyl)-ATP + H2O = 1-(5-phospho-beta-D-ribosyl)-5'-AMP + diphosphate + H(+) [RHEA:22828]
Step 4 of 9: 1-(5-phosphoribosyl)-5-[(5-phosphoribosylamino)methylideneamino]imidazole-4-carboxamide isomerase (EC 5.3.1.16); phosphoribosylanthranilate isomerase (EC 5.3.1.24). Genes: priA (ABH38_09530, A0A0I9UPM3)
  1-(5-phospho-beta-D-ribosyl)-5-[(5-phospho-beta-D-ribosylamino)methylideneamino]imidazole-4-carboxamide = 5-[(5-phospho-1-deoxy-D-ribulos-1-ylimino)methylamino]-1-(5-phospho-beta-D-ribosyl)imidazole-4-carboxamide [RHEA:15469]
  N-(5-phospho-beta-D-ribosyl)anthranilate = 1-(2-carboxyphenylamino)-1-deoxy-D-ribulose 5-phosphate [RHEA:21540]
Step 5 of 9: imidazole glycerol-phosphate synthase (EC 4.3.2.10). Genes: hisF (ABH38_09540, A0A0I9Y036)
  5-[(5-phospho-1-deoxy-D-ribulos-1-ylimino)methylamino]-1-(5-phospho-beta-D-ribosyl)imidazole-4-carboxamide + L-glutamine = D-erythro-1-(imidazol-4-yl)glycerol 3-phosphate + 5-amino-1-(5-phospho-beta-D-ribosyl)imidazole-4-carboxamide + L-glutamate + H(+) [RHEA:24793]
Step 5 of 9: imidazole glycerol-phosphate synthase (EC 4.3.2.10); glutaminase (EC 3.5.1.2). Genes: hisH (ABH38_09525, A0A0I9VHT9)
  5-[(5-phospho-1-deoxy-D-ribulos-1-ylimino)methylamino]-1-(5-phospho-beta-D-ribosyl)imidazole-4-carboxamide + L-glutamine = D-erythro-1-(imidazol-4-yl)glycerol 3-phosphate + 5-amino-1-(5-phospho-beta-D-ribosyl)imidazole-4-carboxamide + L-glutamate + H(+) [RHEA:24793]
  L-glutamine + H2O = L-glutamate + NH4(+) [RHEA:15889]
Step 6 of 9: imidazoleglycerol-phosphate dehydratase (EC 4.2.1.19). Genes: hisB (ABH38_09520, A0A0I9ZRM6)
  D-erythro-1-(imidazol-4-yl)glycerol 3-phosphate = 3-(imidazol-4-yl)-2-oxopropyl phosphate + H2O [RHEA:11040]
Step 7 of 9: histidinol-phosphate transaminase (EC 2.6.1.9). Genes: hisC (ABH38_09515, A0A0I9YTK8)
  L-histidinol phosphate + 2-oxoglutarate = 3-(imidazol-4-yl)-2-oxopropyl phosphate + L-glutamate [RHEA:23744]
Step 8 of 9: histidinol-phosphatase (EC 3.1.3.15). Genes: ABH38_00855 (A0A0I9UAE2)
  L-histidinol phosphate + H2O = L-histidinol + phosphate [RHEA:14465]
Step 9 of 9: histidinol dehydrogenase (EC 1.1.1.23). Genes: hisD (ABH38_09510, A0A0I9U4Z5)
  L-histidinol + 2 NAD(+) + H2O = L-histidine + 2 NADH + 3 H(+) [RHEA:20641]

Pathway: L-histidine biosynthesis (amino-acid biosynthesis) in Mycobacterium haemophilum.
